Transport in Rubneribacter badeniensis
Subsystem of 2070688.3 (emmamglass/ProbioticsAndWomensHealth), a genome-scale metabolic model of Rubneribacter badeniensis. It holds 38 reactions.
The model file names no subsystems; reactions are grouped by the subsystem or pathway that their identifiers have in BiGG, VMH, KEGG or MetaCyc, so a group may be only a fragment of its pathway.

1. Cotransport of L-histidine and H+
   2 H+ [extracellular] + 2 L-Histidine [extracellular] ⇌ 2 H+ [cytosol] + 2 L-Histidine [cytosol]

2. Vitamin B6 Transport (Plasma Membrane)
   Pyridoxol [extracellular] ⇌ Pyridoxol [cytosol]

3. MAN6P transport in/out via proton symport
   D-mannose-6-phosphate [extracellular] + H+ [extracellular] ⇌ H+ [cytosol] + D-mannose-6-phosphate [cytosol]

4. Mannose-6-phosphate transport via phosphate antiport (periplasm)
   2 Phosphate [extracellular] + D-mannose-6-phosphate [extracellular] ⇌ 2 Phosphate [cytosol] + D-mannose-6-phosphate [cytosol]

5. Light_rxn_1
   2 NADPH [cytosol] + O2 [cytosol] + 14 H+ [cytosol] → 2 H2O [extracellular] + 2 NADP [cytosol] + 12 H+ [extracellular]

6. calcium (Ca+2) transport via diffusion (extracellular to periplasm)
   Ca2+ [extracellular] ⇌ Ca2+ [cytosol]

7. -
   L-Glutamate [extracellular] + L-Proline [extracellular] ⇌ L-Glutamate [cytosol] + L-Proline [cytosol]

8. sulfate transport in via proton symport, EC 2.A.53.-.-
   Sulfate [extracellular] + H+ [extracellular] ⇌ Sulfate [cytosol] + H+ [cytosol]

9. sulfate transport via sodium symport
   2 Na+ [extracellular] + Sulfate [extracellular] ⇌ 2 Na+ [cytosol] + Sulfate [cytosol]

10. Abc-Type Manganese Permease Complex, EC 3.6.3.35, 3.A.1.15.-, 7.2.2.c
   Mn2+ [extracellular] + H2O [extracellular] + ATP [cytosol] ⇌ Mn2+ [cytosol] + ADP [cytosol] + Phosphate [cytosol] + H+ [cytosol]

11. deoxycytidine transport via diffusion (extracellular to periplasm)
   Deoxycytidine [extracellular] ⇌ Deoxycytidine [cytosol]

12. Folate Transport (Plasma Membrane)
   Folate [extracellular] ⇌ Folate [cytosol]

13. Cotransport of L-methionine and H+
   2 L-Methionine [extracellular] + 2 H+ [extracellular] ⇌ 2 L-Methionine [cytosol] + 2 H+ [cytosol]

14. Rxnbwi-115367.Ce
   Co2+ [extracellular] + H2O [extracellular] + ATP [cytosol] ⇌ ADP [cytosol] + Phosphate [cytosol] + H+ [cytosol] + Co2+ [cytosol]

15. Nonpolar-Amino-Acid-Transporting Atpase, EC 3.6.3.22
   L-Valine [extracellular] + H2O [extracellular] + ATP [cytosol] → ADP [cytosol] + Phosphate [cytosol] + H+ [cytosol] + L-Valine [cytosol]

16. tryptophan uptake
   L-Tryptophan [extracellular] ⇌ L-Tryptophan [cytosol]

17. TRANS-RXN-227.cm
   Citrulline [extracellular] ⇌ Citrulline [cytosol]

18. adenosine transport via diffusion (extracellular to periplasm)
   Adenosine [extracellular] ⇌ Adenosine [cytosol]

19. L-tyrosine transport via diffusion (extracellular to periplasm)
   L-Tyrosine [extracellular] ⇌ L-Tyrosine [cytosol]

20. TRANS-RXN0-240.cp
   BIOT [extracellular] ⇌ BIOT [cytosol]

21. Chloride/Proton Antiport
   2 Cl- [extracellular] + H+ [extracellular] ⇌ 2 Cl- [cytosol] + H+ [cytosol]

22. Cotransport of L-leucine and H+
   2 H+ [extracellular] + 2 L-Leucine [extracellular] ⇌ 2 H+ [cytosol] + 2 L-Leucine [cytosol]

23. Nicotinamide Transport
   Nicotinamide [extracellular] ⇌ Nicotinamide [cytosol]

24. Thiamine Transport Via Abc System, EC 7.6.2.p
   Thiamin [extracellular] + H2O [extracellular] + ATP [cytosol] → ADP [cytosol] + Phosphate [cytosol] + H+ [cytosol] + Thiamin [cytosol]

25. Riboflavin permease
   Riboflavin [extracellular] ⇌ Riboflavin [cytosol]

26. magnesium transport in/out via permease (no H+), EC 1.A.35.-.-
   Mg [extracellular] ⇌ Mg [cytosol]

27. Cotransport of L-phenylalanine and H+
   2 L-Phenylalanine [extracellular] + 2 H+ [extracellular] ⇌ 2 L-Phenylalanine [cytosol] + 2 H+ [cytosol]

28. sodium independent glutamine/arginine exchange
   L-Arginine [extracellular] + L-Glutamine [extracellular] ⇌ L-Arginine [cytosol] + L-Glutamine [cytosol]

29. Trans-Rxnbwi-115637.Ce.Maizeexp.Thr_Thr
   H+ [extracellular] + L-Threonine [extracellular] ⇌ H+ [cytosol] + L-Threonine [cytosol]

30. Trans-Rxnbwi-115637.Ce.Maizeexp.Asn_Asn
   H+ [extracellular] + L-Asparagine [extracellular] ⇌ H+ [cytosol] + L-Asparagine [cytosol]

31. Trans-Rxnbwi-115637.Ce.Maizeexp.Ile_Ile
   H+ [extracellular] + L-Isoleucine [extracellular] ⇌ H+ [cytosol] + L-Isoleucine [cytosol]

32. Cotransport of L-serine and H+
   2 L-Serine [extracellular] + 2 H+ [extracellular] ⇌ 2 L-Serine [cytosol] + 2 H+ [cytosol]

33. Cotransport of L-alanine and H+
   2 L-Alanine [extracellular] + 2 H+ [extracellular] ⇌ 2 L-Alanine [cytosol] + 2 H+ [cytosol]

34. Aspartate transport via proton symport (2 H) (periplasm)
   L-Aspartate [extracellular] + 2 H+ [extracellular] ⇌ L-Aspartate [cytosol] + 2 H+ [cytosol]

35. Cotransport of L-cysteine and H+
   2 H+ [extracellular] + 2 L-Cysteine [extracellular] ⇌ 2 H+ [cytosol] + 2 L-Cysteine [cytosol]

36. D-Glucose Transport Via Pep:Pyr Pts
   D-Glucose [extracellular] + Phosphoenolpyruvate [cytosol] → Pyruvate [cytosol] + D-glucose-6-phosphate [cytosol]

37. Cotransport of L-glycine and H+
   2 Glycine [extracellular] + 2 H+ [extracellular] ⇌ 2 Glycine [cytosol] + 2 H+ [cytosol]

38. L-Lysine Transport Out Via Proton Antiport Reversible
   L-Lysine [extracellular] + H+ [extracellular] ⇌ L-Lysine [cytosol] + H+ [cytosol]